XMP biosynthesis via salvage pathway in Lacticaseibacillus pantheris DSM 15945 = JCM 12539 = NBRC 106106

Class: Purine metabolism. Proteins placed by automatic annotation (unreviewed entries).

Sub-pathway: XMP from xanthine
Step 1 of 1: xanthine phosphoribosyltransferase (EC 2.4.2.22). Genes: xpt (FC50_GL000772, A0A0R1U9K8)
  XMP + diphosphate = xanthine + 5-phospho-alpha-D-ribose 1-diphosphate [RHEA:10800]
